# Homologous recombination - Oceaniferula spumae
KEGG pathway osu03440
Organism: Oceaniferula spumae (Prokaryotes > Bacteria > Verrucomicrobiota > Oceaniferula)
The steps and any description are KEGG's general ones. This genome's genes are matched to them by orthology.
Class: Genetic Information Processing > Replication and repair

Genes
  recJ (NT6N_25650): (GenBank) single-stranded-DNA-specific exonuclease RecJ [K07462; EC 3.1.-.-]
  NT6N_17770: hypothetical protein [K03111]
  recF (NT6N_07650): (GenBank) DNA replication/repair protein RecF [K03629]
  NT6N_10660: hypothetical protein [K03584]
  recR (NT6N_10390): (GenBank) recombination protein RecR [K06187]
  recA (NT6N_11610): (GenBank) protein RecA [K03553]
  polA (NT6N_31050): (GenBank) DNA polymerase I [K02335; EC 2.7.7.7]
  ruvA (NT6N_31990): (GenBank) Holliday junction ATP-dependent DNA helicase RuvA [K03550]
  ruvB (NT6N_21560): (GenBank) Holliday junction ATP-dependent DNA helicase RuvB [K03551; EC 5.6.2.4]
  ruvC (NT6N_07130): (GenBank) crossover junction endodeoxyribonuclease RuvC [K01159; EC 3.1.21.10]
  recG (NT6N_25640): (GenBank) ATP-dependent DNA helicase RecG [K03655; EC 5.6.2.4]
  NT6N_25490: DNA-directed DNA polymerase [K02337; EC 2.7.7.7]
  dnaN (NT6N_00020): (GenBank) DNA polymerase III subunit beta [K02338; EC 2.7.7.7]
  NT6N_00430: hypothetical protein [K02343; EC 2.7.7.7]
  holA (NT6N_25400): (GenBank) DNA polymerase III subunit delta [K02340; EC 2.7.7.7]
  holB (NT6N_00880): (GenBank) DNA polymerase III subunit delta' [K02341; EC 2.7.7.7]
  NT6N_38710: exonuclease [K02342; EC 2.7.7.7]
  priA (NT6N_35120): (GenBank) primosomal protein N' [K04066; EC 5.6.2.4]
